Tetrahydrofolate interconversion in Mesitornis unicolor

Class: One-carbon metabolism. Proteins placed by automatic annotation (unreviewed entries).

Member: glycine hydroxymethyltransferase (EC 2.1.2.1). Genes: N332_09872 (A0A091QW17)
  (6R)-5,10-methylene-5,6,7,8-tetrahydrofolate + glycine + H2O = (6S)-5,6,7,8-tetrahydrofolate + L-serine [RHEA:15481]
Member: methenyltetrahydrofolate cyclohydrolase (EC 3.5.4.9); formate--tetrahydrofolate ligase (EC 6.3.4.3). Genes: N332_01655 (A0A091SJW1)
  (6R)-5,10-methenyltetrahydrofolate + H2O = (6R)-10-formyltetrahydrofolate + H(+) [RHEA:23700]
  (6S)-5,6,7,8-tetrahydrofolate + formate + ATP = (6R)-10-formyltetrahydrofolate + ADP + phosphate [RHEA:20221]
